A KEGG organism pathway
Organism: Acinetobacter johnsonii (Prokaryotes > Bacteria > other Gammaproteobacteria > Acinetobacter)
Genes are placed on KEGG's reference pathway by orthology. The organism may not use every step.

## Reactions
- UDP-N-acetyl-alpha-D-glucosamine => UDP-N-acetyl-3-(1-carboxyvinyl)-D-glucosamine. Phosphoenolpyruvate + UDP-N-acetyl-alpha-D-glucosamine <=> UDP-N-acetyl-3-(1-carboxyvinyl)-D-glucosamine + Orthophosphate (R00660, EC 2.5.1.7). Catalysed by UDP-N-acetylglucosamine 1-carboxyvinyltransferase: RZ95_13710.
- UDP-N-acetyl-3-(1-carboxyvinyl)-D-glucosamine => UDP-N-acetylmuramate. UDP-N-acetylmuramate + NAD+ <=> UDP-N-acetyl-3-(1-carboxyvinyl)-D-glucosamine + NADH + H+ (R03191, EC 1.3.1.98). Catalysed by UDP-N-acetylmuramate dehydrogenase: RZ95_07815.
- UDP-N-acetylmuramate => UDP-N-acetylmuramoyl-L-alanine. ATP + UDP-N-acetylmuramate + L-Alanine <=> ADP + Orthophosphate + UDP-N-acetylmuramoyl-L-alanine (R03193, EC 6.3.2.8). Catalysed by UDP-N-acetylmuramate--alanine ligase: murC (RZ95_00665).
- UDP-N-acetylmuramoyl-L-alanine => UDP-N-acetylmuramoyl-L-alanyl-D-glutamate. ATP + UDP-N-acetylmuramoyl-L-alanine + D-Glutamate <=> ADP + Orthophosphate + UDP-N-acetylmuramoyl-L-alanyl-D-glutamate (R02783, EC 6.3.2.9). Catalysed by UDP-N-acetylmuramoylalanine--D-glutamate ligase: murD (RZ95_15755).
- UDP-N-acetylmuramoyl-L-alanyl-gamma-D-glutamyl-L-lysine + D-Alanyl-D-alanine => UDPMurNAc(oyl-L-Ala-D-gamma-Glu-L-Lys-D-Ala-D-Ala). ATP + UDP-N-acetylmuramoyl-L-alanyl-gamma-D-glutamyl-L-lysine + D-Alanyl-D-alanine <=> ADP + Orthophosphate + UDPMurNAc(oyl-L-Ala-D-gamma-Glu-L-Lys-D-Ala-D-Ala) (R04573, EC 6.3.2.10). Catalysed by UDP-N-acetylmuramoyl-tripeptide--D-alanyl-D-alanine ligase: RZ95_01445.
- UDPMurNAc(oyl-L-Ala-D-gamma-Glu-L-Lys-D-Ala-D-Ala) + di-trans,poly-cis-Undecaprenyl phosphate => MurAc(oyl-L-Ala-D-gamma-Glu-L-Lys-D-Ala-D-Ala)-diphospho-undecaprenol. UDPMurNAc(oyl-L-Ala-D-gamma-Glu-L-Lys-D-Ala-D-Ala) + di-trans,poly-cis-Undecaprenyl phosphate <=> UMP + MurAc(oyl-L-Ala-D-gamma-Glu-L-Lys-D-Ala-D-Ala)-diphospho-undecaprenol (R05629, EC 2.7.8.13). Catalysed by phospho-N-acetylmuramoyl-pentapeptide-transferase: RZ95_01450.
- MurAc(oyl-L-Ala-D-gamma-Glu-L-Lys-D-Ala-D-Ala)-diphospho-undecaprenol => Undecaprenyl-diphospho-N-acetylmuramoyl-(N-acetylglucosamine)-L-alanyl-gamma-D-glutamyl-L-lysyl-D-alanyl-D-alanine. MurAc(oyl-L-Ala-D-gamma-Glu-L-Lys-D-Ala-D-Ala)-diphospho-undecaprenol + UDP-N-acetyl-alpha-D-glucosamine <=> Undecaprenyl-diphospho-N-acetylmuramoyl-(N-acetylglucosamine)-L-alanyl-gamma-D-glutamyl-L-lysyl-D-alanyl-D-alanine + UDP (R05662, EC 2.4.1.227). Catalysed by UDP-N-acetylglucosamine--N-acetylmuramyl-(pentapeptide) pyrophosphoryl-undecaprenol N-acetylglucosamine transferase: murG (RZ95_00660).
- UDP-N-acetylmuramoyl-L-alanyl-D-glutamate => UDP-N-acetylmuramoyl-L-alanyl-gamma-D-glutamyl-meso-2,6-diaminopimelate. ATP + UDP-N-acetylmuramoyl-L-alanyl-D-glutamate + meso-2,6-Diaminoheptanedioate <=> ADP + Orthophosphate + UDP-N-acetylmuramoyl-L-alanyl-gamma-D-glutamyl-meso-2,6-diaminopimelate (R02788, EC 6.3.2.13). Catalysed by UDP-N-acetylmuramoyl-L-alanyl-D-glutamate--2,6-diaminopimelate ligase: RZ95_01440.
- UDP-N-acetylmuramoyl-L-alanyl-gamma-D-glutamyl-meso-2,6-diaminopimelate + D-Alanyl-D-alanine => UDP-N-acetylmuramoyl-L-alanyl-D-glutamyl-6-carboxy-L-lysyl-D-alanyl-D-alanine. ATP + UDP-N-acetylmuramoyl-L-alanyl-gamma-D-glutamyl-meso-2,6-diaminopimelate + D-Alanyl-D-alanine <=> ADP + Orthophosphate + UDP-N-acetylmuramoyl-L-alanyl-D-glutamyl-6-carboxy-L-lysyl-D-alanyl-D-alanine (R04617, EC 6.3.2.10). Catalysed by UDP-N-acetylmuramoyl-tripeptide--D-alanyl-D-alanine ligase: RZ95_01445.
- UDP-N-acetylmuramoyl-L-alanyl-D-glutamyl-6-carboxy-L-lysyl-D-alanyl-D-alanine + di-trans,poly-cis-Undecaprenyl phosphate => Undecaprenyl-diphospho-N-acetylmuramoyl-L-alanyl-D-glutamyl-meso-2,6-diaminopimeloyl-D-alanyl-D-alanine. UDP-N-acetylmuramoyl-L-alanyl-D-glutamyl-6-carboxy-L-lysyl-D-alanyl-D-alanine + di-trans,poly-cis-Undecaprenyl phosphate <=> UMP + Undecaprenyl-diphospho-N-acetylmuramoyl-L-alanyl-D-glutamyl-meso-2,6-diaminopimeloyl-D-alanyl-D-alanine (R05630, EC 2.7.8.13). Catalysed by phospho-N-acetylmuramoyl-pentapeptide-transferase: RZ95_01450.
- Undecaprenyl-diphospho-N-acetylmuramoyl-L-alanyl-D-glutamyl-meso-2,6-diaminopimeloyl-D-alanyl-D-alanine => Undecaprenyl-diphospho-N-acetylmuramoyl-(N-acetylglucosamine)-L-alanyl-D-glutamyl-meso-2,6-diaminopimeloyl-D-alanyl-D-alanine. Undecaprenyl-diphospho-N-acetylmuramoyl-L-alanyl-D-glutamyl-meso-2,6-diaminopimeloyl-D-alanyl-D-alanine + UDP-N-acetyl-alpha-D-glucosamine <=> Undecaprenyl-diphospho-N-acetylmuramoyl-(N-acetylglucosamine)-L-alanyl-D-glutamyl-meso-2,6-diaminopimeloyl-D-alanyl-D-alanine + UDP (R05032, EC 2.4.1.227). Catalysed by UDP-N-acetylglucosamine--N-acetylmuramyl-(pentapeptide) pyrophosphoryl-undecaprenol N-acetylglucosamine transferase: murG.
- UDP-N-acetyl-3-(1-carboxyvinyl)-D-glucosamine => UDP-N-acetylmuramate. UDP-N-acetylmuramate + NADP+ <=> UDP-N-acetyl-3-(1-carboxyvinyl)-D-glucosamine + NADPH + H+ (R03192, EC 1.3.1.98). Catalysed by UDP-N-acetylmuramate dehydrogenase: RZ95_07815.
- D-Alanine <=> D-Alanyl-D-alanine. ATP + 2 D-Alanine <=> ADP + Orthophosphate + D-Alanyl-D-alanine (R01150, EC 6.3.2.4). Catalysed by D-alanine-D-alanine ligase: RZ95_00670.
- trans,trans-Farnesyl diphosphate => di-trans,poly-cis-Undecaprenyl diphosphate. trans,trans-Farnesyl diphosphate + 8 Isopentenyl diphosphate <=> di-trans,poly-cis-Undecaprenyl diphosphate + 8 Diphosphate (R06447, EC 2.5.1.31). Catalysed by undecaprenyl diphosphate synthase: RZ95_06350.
- di-trans,poly-cis-Undecaprenyl diphosphate => di-trans,poly-cis-Undecaprenyl phosphate. di-trans,poly-cis-Undecaprenyl diphosphate + H2O <=> di-trans,poly-cis-Undecaprenyl phosphate + Orthophosphate (R05627, EC 3.6.1.27). Catalysed by undecaprenyl-diphosphatase: RZ95_13630; undecaprenyl-diphosphatase: RZ95_02590, RZ95_10570.

## Other genes on the map
- RZ95_11845: peptidoglycan transglycosylase [K03814; EC 2.4.99.28]
- RZ95_05210: penicillin-binding protein [K05365; EC 2.4.99.28, 3.4.16.4]
- RZ95_15750: cell division protein FtsW [K03588; EC 2.4.99.28]
- RZ95_06765: rod shape-determining protein RodA [K05837; EC 2.4.99.28]
- RZ95_11640: penicillin-binding protein [K05515; EC 3.4.16.4]
- RZ95_01435: peptide ABC transporter permease [K03587; EC 3.4.16.4]
- RZ95_07015: D-alanyl-D-alanine carboxypeptidase [K07258; EC 3.4.16.4]
- RZ95_11365: D-alanyl-D-alanine carboxypeptidase [K07258; EC 3.4.16.4]

The pathway described above: Peptidoglycan biosynthesis - Acinetobacter johnsonii
KEGG pathway ajo00550
Class: Metabolism > Glycan biosynthesis and metabolism

Peptidoglycan is a macromolecule made of long aminosugar strands cross-linked by short peptides. It forms the cell wall in bacteria surrounding the cytoplasmic membrane. The glycan strands are typically comprised of repeating N-acetylglucosamine (GlcNAc) and N-acetylmuramic acid (MurNAc) disaccharides. Each MurNAc is linked to a peptide of three to five amino acid residues. Disaccharide subunits are first assembled on the cytoplasmic side of the bacterial membrane on a polyisoprenoid anchor (lipid I and II). Polymerization of disaccharide subunits by transglycosylases and cross-linking of glycan strands by transpeptidases occur on the other side of the membrane. Bacterial cell wall biosynthesis inhibitors form a major class of antibiotics.
